UDP-4-deoxy-4-formamido-beta-L-arabinose biosynthesis in Erwinia billingiae Eb661

Class: Nucleotide-sugar biosynthesis. Proteins placed by automatic annotation (unreviewed entries).

Sub-pathway: UDP-4-deoxy-4-formamido-beta-L-arabinose from UDP-alpha-D-glucuronate
Step 1 of 3: UDP-4-amino-4-deoxy-L-arabinose formyltransferase (EC 2.1.2.13); UDP-glucuronic acid oxidase (UDP-4-keto-hexauronic acid decarboxylating) (EC 1.1.1.305). Genes: arnA (EbC_12130, D8MPI7)
  UDP-4-amino-4-deoxy-beta-L-arabinose + (6R)-10-formyltetrahydrofolate = UDP-4-deoxy-4-formamido-beta-L-arabinose + (6S)-5,6,7,8-tetrahydrofolate + H(+) [RHEA:24706]
  UDP-alpha-D-glucuronate + NAD(+) = UDP-beta-L-threo-pentopyranos-4-ulose + CO2 + NADH [RHEA:24702]
Step 2 of 3: UDP-4-amino-4-deoxy-L-arabinose aminotransferase (EC 2.6.1.87). Genes: arnB (EbC_12110, D8MPI5)
  UDP-4-amino-4-deoxy-beta-L-arabinose + 2-oxoglutarate = UDP-beta-L-threo-pentopyranos-4-ulose + L-glutamate [RHEA:24710]
